# RNA processing > RNA 3'-end processing > mRNA polyadenylation > Cleavage Stimulatory Factor (CstF) complex > component CstF64/Rna15

Organism: Asparagus officinalis
Source: MapMan bin assignment (PLAZA 5.0)

Genes assigned to this bin (2):
- evm.TU.AsparagusV1_02.696.V1.1
- evm.TU.AsparagusV1_09.752.V1.1

Identifier: 16.3.1.3.2
Parent bin: RNA processing > RNA 3'-end processing > mRNA polyadenylation > Cleavage Stimulatory Factor (CstF) complex
